Organism: Punica granatum
Source: MapMan bin assignment (PLAZA 5.0)

Genes assigned to this bin (20):
PGR142G1272, PGR142G0224, PGR031G3625, PGR142G0954, PGR044G0222, PGR042G3822, PGR142G3207, PGR119G1456, PGR142G0970, PGR083G0637, PGR004G2425, PGR044G0374, PGR031G1276, PGR044G1772, PGR083G1973, PGR004G1942, PGR031G0197, PGR083G1508, PGR044G0876, PGR042G1002

MapMan bin: Protein modification > protein folding > protein folding catalyst (FKBP)
Identifier: 18.13.2
Parent bin: Protein modification > protein folding
